One subsystem of EMBL GEMs Methylobacillus rhizosphaerae Ca 68, a genome-scale metabolic model of Methylobacillus rhizosphaerae Ca 68: 13 reactions and 12 genes.
The model file names no subsystems; reactions are grouped by the subsystem or pathway that their identifiers have in BiGG, VMH, KEGG or MetaCyc, so a group may be only a fragment of its pathway.

- Nicotinamide adenine dinucleotide phosphate + Beta D glucose 6 phosphate => 6-phospho-D-glucono-1,5-lactone + H+ + Nicotinamide adenine dinucleotide phosphate - reduced in the cytosol. Beta-D-Glucose-6-phosphate NADP+ 1-oxoreductase (EC 1.1.1.49), encoded by WP_089375022.1.
- D-Glucose 6-phosphate + Nicotinamide adenine dinucleotide phosphate <=> 6-phospho-D-glucono-1,5-lactone + H+ + Nicotinamide adenine dinucleotide phosphate - reduced in the cytosol. Glucose 6-phosphate dehydrogenase (EC 1.1.1.49), encoded by WP_089375022.1.
- 6-phospho-D-glucono-1,5-lactone + H2O => 6-Phospho-D-gluconate + H+ in the cytosol. 6-phosphogluconolactonase (EC 3.1.1.31), encoded by WP_089375020.1.
- 6-Phospho-D-gluconate => 2-Dehydro-3-deoxy-D-gluconate 6-phosphate + H2O in the cytosol. 6-phosphogluconate dehydratase (EC 4.2.1.12), encoded by WP_089375989.1.
- 2-Dehydro-3-deoxy-D-gluconate 6-phosphate => Glyceraldehyde 3-phosphate + Pyruvate in the cytosol. 2-dehydro-3-deoxy-phosphogluconate aldolase (EC 4.1.2.55), encoded by WP_089375990.1.
- Glyceraldehyde 3-phosphate + Sedoheptulose 7-phosphate <=> D-Erythrose 4-phosphate + D-Fructose 6-phosphate in the cytosol. Transaldolase (EC 2.2.1.2), encoded by WP_089374794.1.
- Sedoheptulose 1,7-bisphosphate <=> Dihydroxyacetone phosphate + D-Erythrose 4-phosphate in the cytosol. Sedoheptulose 1,7-bisphosphate D-glyceraldehyde-3-phosphate-lyase (EC 4.1.2.13), encoded by WP_089374468.1.
- D-Erythrose 4-phosphate + D-Xylulose 5-phosphate <=> D-Fructose 6-phosphate + Glyceraldehyde 3-phosphate in the cytosol. Transketolase (EC 2.2.1.1), encoded by WP_089374464.1.
- Alpha-D-Ribose 5-phosphate + D-Xylulose 5-phosphate <=> Glyceraldehyde 3-phosphate + Sedoheptulose 7-phosphate in the cytosol. Transketolase (EC 2.2.1.1), encoded by WP_089374464.1.
- ATP + Sedoheptulose 7-phosphate => ADP + H+ + Sedoheptulose 1,7-bisphosphate in the cytosol. Phosphofructokinase (s7p) (EC 2.7.1.11), no gene assigned.
- 6-Phospho-D-gluconate + Nicotinamide adenine dinucleotide phosphate => CO2 + Nicotinamide adenine dinucleotide phosphate - reduced + D-Ribulose 5-phosphate in the cytosol. Phosphogluconate dehydrogenase (EC 1.1.1.44), encoded by WP_089375021.1 or WP_089375302.1.
- D-Ribulose 5-phosphate <=> D-Xylulose 5-phosphate in the cytosol. Ribulose 5-phosphate 3-epimerase (EC 5.1.3.1), encoded by WP_089374315.1.
- Alpha-D-Ribose 5-phosphate <=> D-Ribulose 5-phosphate in the cytosol. Ribose-5-phosphate isomerase (EC 5.3.1.6), encoded by WP_089374243.1 or WP_089374978.1.

Genes: WP_089375990.1, WP_089375989.1, WP_089374468.1, WP_089375022.1, WP_089375021.1, WP_089375302.1, WP_089375020.1, WP_089374315.1, WP_089374243.1, WP_089374978.1, WP_089374794.1, WP_089374464.1

Subsystem: Pentose phosphate pathway